Pyridoxine 5'-phosphate biosynthesis in Stappia sediminis

Class: Cofactor biosynthesis. Proteins placed by automatic annotation (unreviewed entries).

Sub-pathway: pyridoxine 5'-phosphate from D-erythrose 4-phosphate
Step 4 of 5: 4-hydroxythreonine-4-phosphate dehydrogenase (EC 1.1.1.262). Genes: pdxA (GR183_06060, A0A7X3LST8)
  4-(phosphooxy)-L-threonine + NAD(+) = 3-amino-2-oxopropyl phosphate + CO2 + NADH [RHEA:32275]
Step 5 of 5: pyridoxine 5'-phosphate synthase (EC 2.6.99.2). Genes: pdxJ (GR183_01715, A0A7X3LR71)
  3-amino-2-oxopropyl phosphate + 1-deoxy-D-xylulose 5-phosphate = pyridoxine 5'-phosphate + phosphate + 2 H2O + H(+) [RHEA:15265]
